MapMan bin: Multi-process regulation > phosphatidylinositol and inositol phosphate system > degradation > SAC phosphoinositide phosphatase activities > SAC-group-II  phosphoinositide 3-/4-phosphatase
Species: Medicago truncatula
Database: MapMan bin assignment (PLAZA 5.0)
Identifier: 27.5.2.7.2
Parent bin: Multi-process regulation > phosphatidylinositol and inositol phosphate system > degradation > SAC phosphoinositide phosphatase activities

Genes assigned to this bin (2):
- Medtr5g023960
- Medtr7g068890
